# Protein homeostasis > proteolysis > metallopeptidase activities > M8-class metalloprotease (Leishmanolysin)

Organism: Olea europaea
Source: MapMan bin assignment (PLAZA 5.0)

Genes assigned to this bin (2):
- Oeu009604.1
- Oeu019083.2

Identifier: 19.4.5.2
Parent bin: Protein homeostasis > proteolysis > metallopeptidase activities
